Pathway: Renin secretion - Microtus oregoni (creeping vole)
KEGG pathway morg04924
Organism: Microtus oregoni (creeping vole) (Eukaryotes > Animals > Mammals > Rodents)
Genes are placed on KEGG's reference pathway by orthology. The organism may not use every step.
Class: Organismal Systems > Endocrine system

The aspartyl-protease renin is the key regulator of the renin-angiotensin-aldosterone system, which is critically involved in extracellular fluid volume and blood pressure homeostasis of the body. Renin is synthesized, stored in, and released into circulation by the juxtaglomerular (JG) cells of the kidney. Secretion of renin from JG cells at the organ level is controlled by the four main mechanisms: the sympathetic nervous system, the local JG apparatus baroreflex, the macula densa mechanism, and several hormones acting locally within the JG apparatus. Renin secretion at the level of renal JG cells appears to be controlled mainly by classic second messengers, namely cAMP, cGMP, and free cytosolic calcium concentration. While cAMP generally stimulates renin release and the intracellular calcium concentration suppresses the exocytosis of renin, the effects of cGMP in the regulation of the renin system are more complex as it both may stimulate or inhibit renin release.

Interactions and regulation (reference wiring, genes placed by orthology):
  Key: -> activation, -| inhibition, => induced expression, =| repressed expression, --- binding, -+- dissociation, ..> indirect effect, -/- lost interaction, ... state change.
  L-Adrenaline -> Adrb1 group (Adrb1, Adrb2, Adrb3, 121445293 [ADRB2])
  Adrb1 group -> Gnas/121440831 [GNAS]
  Gnas/121440831 [GNAS] -> Adcy5/Adcy6
  Adcy5/Adcy6 -> 3',5'-Cyclic AMP
  3',5'-Cyclic AMP -> Prkacb/Prkaca
  Prkacb/Prkaca -> Creb1; Kcnma1
  Creb1 => Ren
  L-Noradrenaline -> Adrb1 group
  Prostaglandin E2 -> Ptger2/Ptger4
  Ptger2/Ptger4 -> Gnas/121440831 [GNAS]
  Adenosine -> Adora1
  Adora1 -> Gnai3 group (Gnai3, Gnai2, 121434752 [GNAI], 121437910 [GNAI], 121458947 [GNAI])
  Gnai3 group -| Adcy5/Adcy6
  121458621 [ADCYAP] -> Adcyap1r1
  Adcyap1r1 -> Gnas/121440831 [GNAS]
  Aqp1 -> Ptger2/Ptger4 (indirect effect)
  Calcium cation -| Adcy5/Adcy6
  Edn1/Edn2/Edn3 -> Ednra
  Ednra -> Gnaq
  Ednra -| Kcnj2
  Gnaq -> Plcb3 group (Plcb3, Plcb1, Plcb4, Plcb2)
  Plcb3 group -> D-myo-Inositol 1,4,5-trisphosphate
  D-myo-Inositol 1,4,5-trisphosphate -> Itpr1/Itpr2/Itpr3
  Agtr1/121433907 [AGTR1] -> Angiotensin II
  Agtr1/121433907 [AGTR1] -> Gnaq
  Calcium cation -> Pde1a/Pde1c/Pde1b; Calml5 group (Calml5, Calm2, Calm1, Calm3, Calml4, 121432747 [CALM], 121462368 [CALM])
  Calml5 group -> Ppp3cb group (Ppp3cb, Ppp3ca, Ppp3cc, Ppp3r2, Ppp3r1)
  Nitric oxide -> Gucy1a2 group (Gucy1a2, Gucy1a1, Gucy1b1, 121458314 [GUCY1B])
  Gucy1a2 group -> 3',5'-Cyclic GMP
  3',5'-Cyclic GMP -| Pde3a/Pde3b
  Nppa/121448783 [NPPA] -> Npr1
  Npr1 -> 3',5'-Cyclic GMP

Genes:
  121436287: angiotensin-converting enzyme isoform X1 [K01283; EC 3.4.15.1]
  Ace (121436320): LOW QUALITY PROTEIN: angiotensin-converting enzyme [K01283; EC 3.4.15.1]
  Ctsb (121456455): cathepsin B isoform X1 [K01363; EC 3.4.22.1]
  Ren (121446565): renin [K01380; EC 3.4.23.15]
  Calml5 (121432548): calmodulin-like protein 5 isoform X1 [K02183]
  121432747: calmodulin-like protein 3 [K02183]
  Calm2 (121432887): calmodulin-2 [K02183]
  Calm1 (121434435): calmodulin-1 [K02183]
  Calm3 (121449209): calmodulin-3 [K02183]
  121462368: calmodulin-1 [K02183]
  Calml4 (121465992): calmodulin-like protein 4 isoform X1 [K02183]
  Adrb1 (121454690): adrenergic receptor beta-1 [K04141]
  Adrb2 (121440644): adrenergic receptor beta-2 [K04142]
  121445293: adrenergic receptor beta-2 [K04142]
  Adrb3 (121462425): adrenergic receptor beta-3 [K04143]
  121433907: type-1A angiotensin II receptor [K04166]
  Agtr1 (121452947): type-1 angiotensin II receptor [K04166]
  Ednra (121455776): endothelin receptor type A [K04197]
  Ptger2 (121435087): prostaglandin E receptor 2 [K04259]
  Ptger4 (121433098): prostaglandin E2 receptor EP4 subtype [K04261]
  Adora1 (121445962): adenosine receptor A1 [K04265]
  Prkacb (121451033): cAMP-dependent protein kinase catalytic subunit beta isoform X1 [K04345; EC 2.7.11.11]
  Prkaca (121455756): cAMP-dependent protein kinase catalytic subunit alpha [K04345; EC 2.7.11.11]
  Ppp3cb (121438600): serine/threonine-protein phosphatase 2B catalytic subunit beta isoform isoform X1 [K04348; EC 3.1.3.16]
  Ppp3ca (121453244): serine/threonine-protein phosphatase 2B catalytic subunit alpha isoform isoform X1 [K04348; EC 3.1.3.16]
  Ppp3cc (121461739): serine/threonine-protein phosphatase 2B catalytic subunit gamma isoform isoform X1 [K04348; EC 3.1.3.16]
  Adcyap1r1 (121439642): pituitary adenylate cyclase-activating polypeptide type I receptor [K04587]
  121434752: guanine nucleotide-binding protein G(i) subunit alpha-1 [K04630]
  121437910: guanine nucleotide-binding protein G(i) subunit alpha-3 [K04630]
  Gnai3 (121446778): guanine nucleotide-binding protein G(i) subunit alpha-3 [K04630]
  121458947: guanine nucleotide-binding protein G(i) subunit alpha-1 [K04630]
  Gnai2 (121464390): guanine nucleotide-binding protein G(i) subunit alpha-2 [K04630]
  Gnas (121440830): guanine nucleotide-binding protein G(s) subunit alpha isoforms XLas isoform X1 [K04632]
  121440831: neuroendocrine secretory protein 55-like [K04632]
  Gnaq (121454687): guanine nucleotide-binding protein G(q) subunit alpha [K04634]
  Cacna1c (121441414): voltage-dependent L-type calcium channel subunit alpha-1C isoform X1 [K04850]
  Cacna1d (121454953): voltage-dependent L-type calcium channel subunit alpha-1D isoform X1 [K04851]
  121442677: voltage-dependent calcium channel L type alpha-1F [K04853]
  121444334: voltage-dependent calcium channel L type alpha-1F [K04853]
  Cacna1s (121444275): LOW QUALITY PROTEIN: voltage-dependent L-type calcium channel subunit alpha-1S [K04857]
  Kcnma1 (121434854): potassium large conductance calcium-activated channel subfamily M alpha member 1 [K04936]
  Itpr1 (121440758): inositol 1,4,5-trisphosphate receptor type 1 isoform X1 [K04958]
  Itpr2 (121433763): inositol 1,4,5-trisphosphate receptor type 2 [K04959]
  Itpr3 (121435401): inositol 1,4,5-trisphosphate receptor type 3 isoform X1 [K04960]
  Kcnj2 (121436285): inward rectifier potassium channel 2 [K04996]
  Clca1 (121448687): calcium-activated chloride channel regulator 1 [K05027]
  Clca2 (121451503): calcium-activated chloride channel regulator 2 [K05028]
  121448645: calcium-activated chloride channel regulator 3A-1-like [K05030]
  Edn3 (121440827): endothelin-3 [K05227]
  121458621: pituitary adenylate cyclase-activating polypeptide isoform X1 [K05262]
  Plcb3 (121454560): 1-phosphatidylinositol 4,5-bisphosphate phosphodiesterase beta-3 [K05858; EC 3.1.4.11]
  Plcb1 (121460033): 1-phosphatidylinositol 4,5-bisphosphate phosphodiesterase beta-1 isoform X1 [K05858; EC 3.1.4.11]
  Plcb4 (121460541): 1-phosphatidylinositol 4,5-bisphosphate phosphodiesterase beta-4 isoform X1 [K05858; EC 3.1.4.11]
  Plcb2 (121465646): 1-phosphatidylinositol 4,5-bisphosphate phosphodiesterase beta-2 isoform X1 [K05858; EC 3.1.4.11]
  Creb1 (121433487): cyclic AMP-responsive element-binding protein 1 isoform X1 [K05870]
  Ppp3r2 (121451753): calcineurin subunit B type 2 [K06268]
  Ppp3r1 (121459616): calcineurin subunit B type 1 [K06268]
  Adcy5 (121461694): adenylate cyclase type 5 [K08045; EC 4.6.1.1]
  Adcy6 (121441427): adenylate cyclase type 6 isoform X1 [K08046; EC 4.6.1.1]
  Agt (121447304): angiotensinogen [K09821]
  Aqp1 (121439749): aquaporin-1 [K09864]
  Gucy1a2 (121432285): guanylate cyclase soluble subunit alpha-2 isoform X1 [K12318; EC 4.6.1.2]
  Gucy1a1 (121452870): guanylate cyclase soluble subunit alpha-1 [K12318; EC 4.6.1.2]
  Gucy1b1 (121452993): guanylate cyclase soluble subunit beta-1 [K12319; EC 4.6.1.2]
  121458314: guanylate cyclase soluble subunit beta [K12319; EC 4.6.1.2]
  Npr1 (121450605): atrial natriuretic peptide receptor 1 [K12323; EC 4.6.1.2]
  Nppa (121441819): natriuretic peptides A [K12334]
  121448783: natriuretic peptide A [K12334]
  Pde3b (121457850): cGMP-inhibited 3',5'-cyclic phosphodiesterase B [K13296; EC 3.1.4.17]
  Pde1a (121439269): calcium/calmodulin-dependent 3',5'-cyclic nucleotide phosphodiesterase 1A isoform X1 [K13755; EC 3.1.4.17]
  Pde1c (121439705): calcium/calmodulin-dependent 3',5'-cyclic nucleotide phosphodiesterase 1C isoform X1 [K13755; EC 3.1.4.17]
  Pde1b (121459281): calcium/calmodulin-dependent 3',5'-cyclic nucleotide phosphodiesterase 1B isoform X1 [K13755; EC 3.1.4.17]
  Orai1 (121446617): calcium release-activated calcium channel protein 1 [K16056]
  Edn1 (121434051): endothelin-1 [K16366]
  Edn2 (121448707): endothelin-2 [K16367]
  Pde3a (121442472): cGMP-inhibited 3',5'-cyclic phosphodiesterase A [K19021; EC 3.1.4.17]
  Prkg2 (121460822): cGMP-dependent protein kinase 2 [K19477; EC 2.7.11.12]
